Organism: Dicrurus megarhynchus. Proteins placed by automatic annotation (unreviewed entries).

Sub-pathway: protein N(6)-(lipoyl)lysine from lipoate
Step 2 of 2: lipoyl amidotransferase (EC 2.3.1.200). Genes: Lipt1 (DICMEG_R02177, A0A7L0A5W5)
  N(6)-[(R)-lipoyl]-L-lysyl-[glycine-cleavage complex H protein] + L-lysyl-[lipoyl-carrier protein] = L-lysyl-[glycine-cleavage complex H protein] + N(6)-[(R)-lipoyl]-L-lysyl-[lipoyl-carrier protein] [RHEA:16413]
  (R)-lipoyl-5'-AMP + L-lysyl-[lipoyl-carrier protein] = N(6)-[(R)-lipoyl]-L-lysyl-[lipoyl-carrier protein] + AMP + 2 H(+) [RHEA:20473]

Pathway: protein lipoylation via exogenous pathway (protein modification) in Dicrurus megarhynchus.
